CTP biosynthesis via de novo pathway in Pontivivens ytuae

Class: Pyrimidine metabolism. Proteins placed by automatic annotation (unreviewed entries).

Sub-pathway: UDP from UMP (UMPK route)
Step 1 of 1: UMP kinase (EC 2.7.4.22). Genes: pyrH (I0K15_19850, A0A7S9LRK9)
  UMP + ATP = UDP + ADP [RHEA:24400]

Sub-pathway: CTP from UDP
Step 2 of 2: CTP synthase (glutamine hydrolyzing) (EC 6.3.4.2). Genes: pyrG (I0K15_18840, A0A7S9LR76)
  UTP + L-glutamine + ATP + H2O = CTP + L-glutamate + ADP + phosphate + 2 H(+) [RHEA:26426]
  UTP + NH4(+) + ATP = CTP + ADP + phosphate + 2 H(+) [RHEA:16597]
  L-glutamine + H2O = L-glutamate + NH4(+) [RHEA:15889]
